A KEGG organism pathway
Organism: Anaeromyxobacter paludicola (Prokaryotes > Bacteria > Myxococcota > Anaeromyxobacter)
Projected from a reference pathway through KEGG orthologs, so not all of it need apply to this organism.

Reaction sequence 1
(1) Propanoyl-CoA => (S)-Methylmalonyl-CoA. ATP + Propanoyl-CoA + HCO3- <=> ADP + Orthophosphate + (S)-Methylmalonyl-CoA (R01859, EC 6.4.1.3). Catalysed by propionyl-CoA carboxylase beta subunit: AMPC_26010.
(2) (S)-Methylmalonyl-CoA <=> (R)-Methylmalonyl-CoA. (R)-Methylmalonyl-CoA <=> (S)-Methylmalonyl-CoA (R02765, EC 5.1.99.1). Catalysed by methylmalonyl-CoA/ethylmalonyl-CoA epimerase: AMPC_25230.
(3) (R)-Methylmalonyl-CoA <=> Succinyl-CoA (R00833, EC 5.4.99.2). Catalysed by methylmalonyl-CoA mutase, N-terminal domain: AMPC_06890, AMPC_25920; methylmalonyl-CoA mutase, C-terminal domain: AMPC_06900.

Further reactions
  L-Leucine <=> 4-Methyl-2-oxopentanoate. L-Leucine + 2-Oxoglutarate <=> 4-Methyl-2-oxopentanoate + L-Glutamate (R01090, EC 2.6.1.42). Catalysed by branched-chain amino acid aminotransferase: ilvE (AMPC_14770).
  4-Methyl-2-oxopentanoate + Thiamin diphosphate => 3-Methyl-1-hydroxybutyl-ThPP. 4-Methyl-2-oxopentanoate + Thiamin diphosphate <=> 3-Methyl-1-hydroxybutyl-ThPP + CO2 (R07601, EC 1.2.4.4). Catalysed by 2-oxoisovalerate dehydrogenase E1 component subunit alpha: bkdA1 (AMPC_08230).
  3-Methyl-1-hydroxybutyl-ThPP + Enzyme N6-(lipoyl)lysine <=> [Dihydrolipoyllysine-residue (2-methylpropanoyl)transferase] S-(3-methylbutanoyl)dihydrolipoyllysine + Thiamin diphosphate (R07602, EC 1.2.4.4). Catalysed by 2-oxoisovalerate dehydrogenase E1 component subunit alpha: bkdA1.
  [Dihydrolipoyllysine-residue (2-methylpropanoyl)transferase] S-(3-methylbutanoyl)dihydrolipoyllysine => 3-Methylbutanoyl-CoA + Enzyme N6-(dihydrolipoyl)lysine. 3-Methylbutanoyl-CoA + Enzyme N6-(dihydrolipoyl)lysine <=> CoA + [Dihydrolipoyllysine-residue (2-methylpropanoyl)transferase] S-(3-methylbutanoyl)dihydrolipoyllysine (R04097, EC 2.3.1.168). Catalysed by 2-oxoisovalerate dehydrogenase E2 component (dihydrolipoyl transacylase): pdhC (AMPC_08210).
  Enzyme N6-(dihydrolipoyl)lysine => Enzyme N6-(lipoyl)lysine. Enzyme N6-(dihydrolipoyl)lysine + NAD+ <=> Enzyme N6-(lipoyl)lysine + NADH + H+ (R07618, EC 1.8.1.4). Catalysed by dihydrolipoyl dehydrogenase: AMPC_08190.
  (S)-3-Hydroxy-3-methylglutaryl-CoA => Acetoacetate. (S)-3-Hydroxy-3-methylglutaryl-CoA <=> Acetyl-CoA + Acetoacetate (R01360, EC 4.1.3.4). Catalysed by hydroxymethylglutaryl-CoA lyase: mvaB (AMPC_06910).
  3-Methyl-2-oxobutanoic acid + Thiamin diphosphate => 2-Methyl-1-hydroxypropyl-ThPP. 3-Methyl-2-oxobutanoic acid + Thiamin diphosphate <=> 2-Methyl-1-hydroxypropyl-ThPP + CO2 (R07599, EC 1.2.4.4). Catalysed by 2-oxoisovalerate dehydrogenase E1 component subunit alpha: bkdA1.
  2-Methyl-1-hydroxypropyl-ThPP + Enzyme N6-(lipoyl)lysine <=> [Dihydrolipoyllysine-residue (2-methylpropanoyl)transferase] S-(2-methylpropanoyl)dihydrolipoyllysine + Thiamin diphosphate (R07600, EC 1.2.4.4). Catalysed by 2-oxoisovalerate dehydrogenase E1 component subunit alpha: bkdA1.
  (S)-3-Methyl-2-oxopentanoic acid + Thiamin diphosphate => 2-Methyl-1-hydroxybutyl-ThPP. (S)-3-Methyl-2-oxopentanoic acid + Thiamin diphosphate <=> 2-Methyl-1-hydroxybutyl-ThPP + CO2 (R07603, EC 1.2.4.4). Catalysed by 2-oxoisovalerate dehydrogenase E1 component subunit alpha: bkdA1.
  Enzyme N6-(lipoyl)lysine + 2-Methyl-1-hydroxybutyl-ThPP => [Dihydrolipoyllysine-residue (2-methylpropanoyl)transferase] S-(2-methylbutanoyl)dihydrolipoyllysine + Thiamin diphosphate. 2-Methyl-1-hydroxybutyl-ThPP + Enzyme N6-(lipoyl)lysine <=> [Dihydrolipoyllysine-residue (2-methylpropanoyl)transferase] S-(2-methylbutanoyl)dihydrolipoyllysine + Thiamin diphosphate (R07604, EC 1.2.4.4). Catalysed by 2-oxoisovalerate dehydrogenase E1 component subunit alpha: bkdA1.
  [Dihydrolipoyllysine-residue (2-methylpropanoyl)transferase] S-(2-methylbutanoyl)dihydrolipoyllysine => (S)-2-Methylbutanoyl-CoA + Enzyme N6-(dihydrolipoyl)lysine. (S)-2-Methylbutanoyl-CoA + Enzyme N6-(dihydrolipoyl)lysine <=> CoA + [Dihydrolipoyllysine-residue (2-methylpropanoyl)transferase] S-(2-methylbutanoyl)dihydrolipoyllysine (R03174, EC 2.3.1.168). Catalysed by 2-oxoisovalerate dehydrogenase E2 component (dihydrolipoyl transacylase): pdhC.
  (S)-2-Methylbutanoyl-CoA => 2-Methylbut-2-enoyl-CoA. (S)-2-Methylbutanoyl-CoA + Acceptor <=> 2-Methylbut-2-enoyl-CoA + Reduced acceptor (R03172, EC 1.3.8.1). Catalysed by butyryl-CoA dehydrogenase: mmgC (AMPC_07350), AMPC_07360, bcd2 (AMPC_32220).
  2-Methylbut-2-enoyl-CoA => (2S,3S)-3-Hydroxy-2-methylbutanoyl-CoA. (2S,3S)-3-Hydroxy-2-methylbutanoyl-CoA <=> 2-Methylbut-2-enoyl-CoA + H2O (R04204, EC 4.2.1.17). Catalysed by 3-hydroxyacyl-CoA dehydrogenase / enoyl-CoA hydratase / 3-hydroxybutyryl-CoA epimerase: fadJ (AMPC_32660).
  (2S,3S)-3-Hydroxy-2-methylbutanoyl-CoA <=> 2-Methylacetoacetyl-CoA. (2S,3S)-3-Hydroxy-2-methylbutanoyl-CoA + NAD+ <=> 2-Methylacetoacetyl-CoA + NADH + H+ (R04203, EC 1.1.1.35). Catalysed by 3-hydroxyacyl-CoA dehydrogenase / enoyl-CoA hydratase / 3-hydroxybutyryl-CoA epimerase: fadJ.
  2-Methylacetoacetyl-CoA => Propanoyl-CoA + Acetyl-CoA. Propanoyl-CoA + Acetyl-CoA <=> CoA + 2-Methylacetoacetyl-CoA (R00927, EC 2.3.1.16). Catalysed by acetyl-CoA acyltransferase: AMPC_32240, fadI (AMPC_32650).
  Acetyl-CoA <=> Acetoacetyl-CoA. 2 Acetyl-CoA <=> CoA + Acetoacetyl-CoA (R00238, EC 2.3.1.16, 2.3.1.9). Catalysed by acetyl-CoA C-acetyltransferase: AMPC_03680; acetyl-CoA acyltransferase: AMPC_32240, fadI.
  [Dihydrolipoyllysine-residue (2-methylpropanoyl)transferase] S-(2-methylpropanoyl)dihydrolipoyllysine => 2-Methylpropanoyl-CoA + Enzyme N6-(dihydrolipoyl)lysine. 2-Methylpropanoyl-CoA + Enzyme N6-(dihydrolipoyl)lysine <=> CoA + [Dihydrolipoyllysine-residue (2-methylpropanoyl)transferase] S-(2-methylpropanoyl)dihydrolipoyllysine (R02662, EC 2.3.1.168). Catalysed by 2-oxoisovalerate dehydrogenase E2 component (dihydrolipoyl transacylase): pdhC.
  2-Methylpropanoyl-CoA => 2-Methylprop-2-enoyl-CoA. 2-Methylpropanoyl-CoA + Acceptor <=> 2-Methylprop-2-enoyl-CoA + Reduced acceptor (R02661, EC 1.3.8.1). Catalysed by butyryl-CoA dehydrogenase: mmgC, AMPC_07360, bcd2.
  2-Methylprop-2-enoyl-CoA => (S)-3-Hydroxyisobutyryl-CoA. 2-Methylprop-2-enoyl-CoA + H2O <=> (S)-3-Hydroxyisobutyryl-CoA (R04224, EC 4.2.1.17). Catalysed by 3-hydroxyacyl-CoA dehydrogenase / enoyl-CoA hydratase / 3-hydroxybutyryl-CoA epimerase: fadJ.
  (S)-Methylmalonate semialdehyde => Methylmalonate. (S)-Methylmalonate semialdehyde + NAD+ + H2O <=> Methylmalonate + NADH + H+ (R03869, EC 1.2.1.3). Catalysed by aldehyde dehydrogenase (NAD+): AMPC_19070.
  3-Methylcrotonyl-CoA <=> 3-Hydroxyisovaleryl-CoA. 3-Hydroxyisovaleryl-CoA <=> 3-Methylcrotonyl-CoA + H2O (R04137, EC 4.2.1.17). Catalysed by 3-hydroxyacyl-CoA dehydrogenase / enoyl-CoA hydratase / 3-hydroxybutyryl-CoA epimerase: fadJ.
  Acetoacetate <=> Acetoacetyl-CoA. Succinyl-CoA + Acetoacetate <=> Succinate + Acetoacetyl-CoA (R00410, EC 2.8.3.5). Catalysed by 3-oxoacid CoA-transferase subunit A: scoA (AMPC_03690); 3-oxoacid CoA-transferase subunit B: pcaJ (AMPC_03700).
  L-Valine <=> 3-Methyl-2-oxobutanoic acid. L-Valine + 2-Oxoglutarate <=> 3-Methyl-2-oxobutanoic acid + L-Glutamate (R01214, EC 2.6.1.42). Catalysed by branched-chain amino acid aminotransferase: ilvE.
  L-Isoleucine <=> (S)-3-Methyl-2-oxopentanoic acid. L-Isoleucine + 2-Oxoglutarate <=> (S)-3-Methyl-2-oxopentanoic acid + L-Glutamate (R02199, EC 2.6.1.42). Catalysed by branched-chain amino acid aminotransferase: ilvE.

Compounds on the reference map, across all species
Acetyl-CoA; Thiamin diphosphate; Succinyl-CoA; Propanoyl-CoA; L-Leucine; 3-Methyl-2-oxobutanoic acid; Acetoacetate; L-Valine; 4-Methyl-2-oxopentanoate; Acetoacetyl-CoA; 2-Methyl-3-oxopropanoate; (S)-3-Hydroxy-3-methylglutaryl-CoA; L-Isoleucine; 2-Methylpropanoyl-CoA; (S)-3-Methyl-2-oxopentanoic acid; (S)-Methylmalonyl-CoA; (R)-3-Amino-2-methylpropanoate; (R)-Methylmalonyl-CoA; Methylmalonate; 3-Methylbutanoyl-CoA; 3-Methylcrotonyl-CoA; 3-Methylglutaconyl-CoA; L-3-Aminoisobutanoate; 2-Methylacetoacetyl-CoA; 2-Methylbut-2-enoyl-CoA; 2-Methylprop-2-enoyl-CoA; (2S,3S)-3-Hydroxy-2-methylbutanoyl-CoA; Branched chain fatty acid; 3-Hydroxyisovaleryl-CoA; (S)-3-Hydroxyisobutyryl-CoA; (S)-3-Hydroxyisobutyrate; (S)-Methylmalonate semialdehyde; Enzyme N6-(lipoyl)lysine; Enzyme N6-(dihydrolipoyl)lysine; 3-Methyl-1-hydroxybutyl-ThPP; [Dihydrolipoyllysine-residue (2-methylpropanoyl)transferase] S-(3-methylbutanoyl)dihydrolipoyllysine; 2-Methyl-1-hydroxypropyl-ThPP; [Dihydrolipoyllysine-residue (2-methylpropanoyl)transferase] S-(2-methylpropanoyl)dihydrolipoyllysine; 2-Methyl-1-hydroxybutyl-ThPP; [Dihydrolipoyllysine-residue (2-methylpropanoyl)transferase] S-(2-methylbutanoyl)dihydrolipoyllysine; (S)-2-Methylbutanoyl-CoA; 3-Hydroxyisovalerate

This pathway is Valine, leucine and isoleucine degradation - Anaeromyxobacter paludicola.
KEGG pathway apau00280
Class: Metabolism > Amino acid metabolism

Related pathways
  Citrate cycle (TCA cycle); Pyrimidine metabolism; Valine, leucine and isoleucine biosynthesis; Propanoate metabolism; Terpenoid backbone biosynthesis
